Pyridoxine 5'-phosphate biosynthesis in Pedobacter caeni

Class: Cofactor biosynthesis. Proteins placed by automatic annotation (unreviewed entries).

Sub-pathway: pyridoxine 5'-phosphate from D-erythrose 4-phosphate
Step 3 of 5: phosphoserine transaminase (EC 2.6.1.52). Genes: serC (SAMN04488522_104918, A0A1M5I144)
  O-phospho-L-serine + 2-oxoglutarate = 3-phosphooxypyruvate + L-glutamate [RHEA:14329]
  4-(phosphooxy)-L-threonine + 2-oxoglutarate = (R)-3-hydroxy-2-oxo-4-phosphooxybutanoate + L-glutamate [RHEA:16573]
Step 3 of 5: phosphoserine transaminase (EC 2.6.1.52). Genes: serC (SAMN04488522_10630, A0A1M5KQB4)
  4-(phosphooxy)-L-threonine + 2-oxoglutarate = (R)-3-hydroxy-2-oxo-4-phosphooxybutanoate + L-glutamate [RHEA:16573]
  O-phospho-L-serine + 2-oxoglutarate = 3-phosphooxypyruvate + L-glutamate [RHEA:14329]
Step 5 of 5: pyridoxine 5'-phosphate synthase (EC 2.6.99.2). Genes: pdxJ (SAMN04488522_108103, A0A1M5NDY6)
  3-amino-2-oxopropyl phosphate + 1-deoxy-D-xylulose 5-phosphate = pyridoxine 5'-phosphate + phosphate + 2 H2O + H(+) [RHEA:15265]
